Protein homeostasis > ubiquitin-proteasome system > membrane-associated protein degradation > ER-associated protein degradation (ERAD) > HRD1 E3 ubiquitin ligase complex > substrate recruitment component OS9
Miscanthus sinensis, MapMan bin assignment (PLAZA 5.0)

Identifier: 19.2.4.2.1.4
Parent bin: Protein homeostasis > ubiquitin-proteasome system > membrane-associated protein degradation > ER-associated protein degradation (ERAD) > HRD1 E3 ubiquitin ligase complex

Genes assigned to this bin (5):
- Misin14G126500
- Misin15G135300
- Misin15G135400
- Misin18G205600
- Misin19G203000
